2509433.3 (emmamglass/ProbioticsAndWomensHealth): Terpenoid backbone biosynthesis
Organism: Senegalimassilia faecalis
13 reactions and 9 genes.
The model file names no subsystems; reactions are grouped by the subsystem or pathway that their identifiers have in BiGG, VMH, KEGG or MetaCyc, so a group may be only a fragment of its pathway.
The model names genes by KEGG entries, such as gpa:GPA_07220. These are probably homologs, not this organism's own genes.

1. 2-C-methyl-D-erythritol 2,4-cyclodiphosphate synthase (rxn28646_c), EC 4.6.1.12
   CMP + 2-C-methyl-D-erythritol2-4-cyclodiphosphate => 2-phospho-4--cytidine5-diphospho-2-C-methyl-D-erythritol  (cytosol)
   Genes: gpa:GPA_07220 or sphi:TS85_07320

2. Cdp-Me Kinase (rxn27525_c), EC 2.7.1.148
   4--cytidine5-diphospho-2-C-methyl-D-erythritol + ATP <=> ADP + H+ + 2-phospho-4--cytidine5-diphospho-2-C-methyl-D-erythritol  (cytosol)
   Genes: ele:Elen_0089

3. (E)-4-hydroxy-3-methylbut-2-en-1-yl-diphosphate:oxidized ferredoxin (rxn32619_c), EC 1.17.7.1
   2 H+ + 2-C-methyl-D-erythritol2-4-cyclodiphosphate + 2 Reducedferredoxin <=> 1-Hydroxy-2-methyl-2-butenyl 4-diphosphate + H2O + 2 Oxidizedferredoxin  (cytosol)
   Genes: eyy:EGYY_06870

4. (E)-4-hydroxy-3-methylbut-2-en-1-yl diphosphate reductase (rxn26481_c), EC 1.17.1.2
   NADH + H+ + 1-Hydroxy-2-methyl-2-butenyl 4-diphosphate => DMAPP + H2O + NAD  (cytosol)
   Genes: eyy:EGYY_17630 or mtho:MOTHE_c13140

5. (2E,6E)-farnesyl diphosphate synthetase (rxn38135_c), EC 2.5.1.1
   Isopentenyldiphosphate + DMAPP => PPi + H+ + Geranyldiphosphate  (cytosol)
   Genes: ele:Elen_0577

6. (2E,6E)-farnesyl diphosphate synthase (rxn38104_c), EC 2.5.1.10
   Geranyldiphosphate + Isopentenyldiphosphate => PPi + H+ + Farnesyldiphosphate  (cytosol)
   Genes: ele:Elen_0577

7. Trans,Trans-Farnesyl-Diphosphate:Isopentenyl-Diphosphate Farnesyltranstransferase (rxn38099_c), EC 2.5.1.29
   Isopentenyldiphosphate + Farnesyldiphosphate => Geranylgeranyl diphosphate + PPi + H+  (cytosol)
   Genes: ele:Elen_0577

8. (E)-4-hydroxy-3-methylbut-2-en-1-yl diphosphate reductase (rxn19956_c), EC 1.17.1.2
   NADPH + H+ + 1-Hydroxy-2-methyl-2-butenyl 4-diphosphate => Isopentenyldiphosphate + H2O + NADP  (cytosol)
   Genes: eyy:EGYY_17630 or mtho:MOTHE_c13140

9. Di-Trans,Poly-Cis-Decaprenyl-Diphosphate:Isopentenyl-Diphosphate (rxn32376_c), EC 2.5.1.31
   trans,trans,cis-Geranylgeranyl diphosphate + 7 Isopentenyldiphosphate => 7 PPi + 7 H+ + Bactoprenyl diphosphate  (cytosol)
   Genes: aeq:AEQU_0153

10. Isopentenyl Phosphate Kinase (rxn20839_c), EC 2.7.4.-, 2.7.4.26
   Isopentenyl phosphate + ATP + H+ <=> ADP + Isopentenyldiphosphate  (cytosol)

11. 1-Deoxy-D-xylulose-5-phosphate isomeroreductase (rxn19646_c), EC 1.1.1.267
   2-C-methyl-D-erythritol4-phosphate + NADP <=> 1-deoxy-D-xylulose5-phosphate + NADPH + H+  (cytosol)
   Genes: eyy:EGYY_06740

12. ATP:(R)-mevalonate 5-phosphotransferase (rxn01607_c), EC 2.7.1.36
   Mevalonic acid + ATP <=> 5-phosphomevalonate + ADP + H+  (cytosol)

13. (R)-Mevalonate:NADP+ oxidoreductase (CoA acylating) (rxn01501_c), EC 1.1.1.34
   2 NADP + CoA + Mevalonic acid <=> 2 NADPH + 2 H+ + HMG-CoA  (cytosol)

Genes: gpa:GPA_07220, sphi:TS85_07320, eyy:EGYY_06870, eyy:EGYY_06740, eyy:EGYY_17630, mtho:MOTHE_c13140, ele:Elen_0089, ele:Elen_0577, aeq:AEQU_0153